Synthesis of bile acids and bile salts via 27-hydroxycholesterol

Organism: Gallus gallus
Source: Reactome R-GGA-193807; GO: bile acid biosynthetic process (GO:0006699)

Inferred computationally, by protein orthology, from the curated human pathway; names of forms and residue numbers follow that pathway's proteins.

References, PMID: 12543708, 8078928, 11969205, 10428977

Parent pathway: Synthesis of bile acids and bile salts

Steps, following the curated links (steps without a link are placed after those that make their inputs):

Step 1: CYP8B1 12-hydroxylates 4CHOL7a,27DONE
Inputs: NADPH [cytosol] + H+ [cytosol] + O2 [cytosol] + 4CHOL7a,27DONE [endoplasmic reticulum membrane]
Outputs: H2O [cytosol] + 4CHOL7a,12a,27TONE [endoplasmic reticulum membrane] + NADP+ [cytosol]
Catalyst: CYP8B1 (ACKR2) [endoplasmic reticulum membrane], sterol 12-alpha-hydroxylase activity (EC 1.14.14.139)
Where:
  4CHOL7a,27DONE = 7alpha,26-dihydroxycholest-4-en-3-one
  4CHOL7a,12a,27TONE = 7alpha,12alpha,26-trihydroxycholest-4-en-3-one
References, PMID: 10051404, 1400444
Leads to: step 2

Step 2: 4-cholesten-7alpha,12alpha,27-triol-3-one is reduced to 5beta-cholestan-7alpha,12alpha,27-triol-3-one
Inputs: NADPH [cytosol] + H+ [cytosol] + 4CHOL7a,12a,27TONE [endoplasmic reticulum membrane]
Outputs: 5beta-cholestan-7alpha,12alpha,27-triol-3-one [cytosol] + NADP+ [cytosol]
Catalyst: AKR1D1 [cytosol], alcohol dehydrogenase (NADP+) activity (EC 1.1.1.2)
Where:
  5beta-cholestan-7alpha,12alpha,27-triol-3-one = 7alpha,12alpha,26-trihydroxy-5beta-cholestan-3-one
References, PMID: 12543708, 7508385

Step 3: 4-cholesten-7alpha,27-diol-3-one is reduced to 5beta-cholestan-7alpha,27-diol-3-one
Inputs: NADPH [cytosol] + H+ [cytosol] + 4CHOL7a,27DONE [endoplasmic reticulum membrane]
Outputs: 5beta-cholestan-7alpha,27-diol-3-one [cytosol] + NADP+ [cytosol]
Catalyst: AKR1D1 [cytosol], alcohol dehydrogenase (NADP+) activity (EC 1.1.1.2)
Where:
  5beta-cholestan-7alpha,27-diol-3-one = 7alpha,26-dihydroxy-5beta-cholestan-3-one
References, PMID: 12543708, 7508385

Step 4: 27-hydroxycholesterol is 7alpha-hydroxylated
Inputs: NADPH [cytosol] + H+ [cytosol] + O2 [cytosol] + 27HCHOL [endoplasmic reticulum membrane]
Outputs: 7alpha,26-dihydroxycholesterol [endoplasmic reticulum membrane] + H2O [cytosol] + NADP+ [cytosol]
Catalyst: Cytochrome P450 (CYP7B1 based) [endoplasmic reticulum membrane], oxysterol 7-alpha-hydroxylase activity
Negative regulators: NCOA1,2:RXRA:NR1H4:DCA,CDCA,LCHA [nucleoplasm]
Where:
  27HCHOL = 26-hydroxycholesterol
  Cytochrome P450 (CYP7B1 based) = any of CYP7B1, CYP7A1
  NCOA1,2:RXRA:NR1H4:DCA,CDCA,LCHA = complex of NR1H4:DCA,CDCA,LCHA, NCOA2, RXRA, NCOA1 (RCJMB04_27h20)
  NR1H4:DCA,CDCA,LCHA = complex of FXR, DCA,CDCA,LCHA
  DCA,CDCA,LCHA = any of DCA, CDCA, LCHA
  DCA = deoxycholate
  CDCA = chenodeoxycholate
  LCHA = lithocholate
References, PMID: 9802883, 10588945
Follows, from another pathway: FXR binds bile acids (in Recycling of bile acids and salts)

Members (8): ACKR2, AKR1D1, CYP7A1, CYP7B1, FXR, NCOA2, RCJMB04_27h20, RXRA